One subsystem of Aeromonas_bestiarum_S6_bc6_testmultiplegenomes (TheMEMOLab/SalmonMicrobialGenomeAtlas_SMGA), a genome-scale metabolic model of Aeromonas bestiarum: 13 reactions and 10 genes.
The model file names no subsystems; reactions are grouped by the subsystem or pathway that their identifiers have in BiGG, VMH, KEGG or MetaCyc, so a group may be only a fragment of its pathway.

- D-Mannose 6-phosphate ⇌ D-Mannose 1-phosphate in the cytosol. D mannose 6 phosphate 1 6 phosphomutase (EC 5.4.2.8), encoded by Aeromonas_bestiarum_S6_bc6__testmultiplegenomes.RAST.CDS.530.
- GDP + D-Mannose 1-phosphate → Phosphate + GDP-D-mannose in the cytosol. GDP D mannose 1 phosphate guanylyltransferase (EC 2.7.7.22), encoded by Aeromonas_bestiarum_S6_bc6__testmultiplegenomes.RAST.CDS.529.
- GDP-D-mannose → H2O + GDP-4-dehydro-6-deoxy-D-mannose in the cytosol. GDP mannose 4 6 hydro lyase GDP 4 dehydro 6 deoxy D mannose forming (EC 4.2.1.47), encoded by Aeromonas_bestiarum_S6_bc6__testmultiplegenomes.RAST.CDS.525.
- Nicotinamide adenine dinucleotide phosphate + GDP-L-fucose ⇌ H+ + Nicotinamide adenine dinucleotide phosphate - reduced + GDP-4-dehydro-6-deoxy-D-mannose in the cytosol. GDP L fucose NADP plus 4 oxidoreductase 3 5 epimerizing (EC 1.1.1.271), encoded by Aeromonas_bestiarum_S6_bc6__testmultiplegenomes.RAST.CDS.526.
- GTP + D-Mannose 1-phosphate → Diphosphate + GDP-D-mannose in the cytosol. GTP alpha D mannose 1 phosphate guanylyltransferase (EC 2.7.7.13), encoded by Aeromonas_bestiarum_S6_bc6__testmultiplegenomes.RAST.CDS.529.
- ATP + D-Fructose 1-phosphate → H+ + ADP + D-Fructose 1,6-bisphosphate in the cytosol. ATP D fructose 1 phosphate 6 phosphotransferase (EC 2.7.1.56), encoded by Aeromonas_bestiarum_S6_bc6__testmultiplegenomes.RAST.CDS.1185.
- L-Rhamnose ⇌ L-Rhamnulose in the cytosol. L Rhamnose ketol isomerase (EC 5.3.1.14), encoded by Aeromonas_bestiarum_S6_bc6__testmultiplegenomes.RAST.CDS.4704.
- ATP + L-Rhamnulose → H+ + ADP + L-Rhamnulose 1-phosphate in the cytosol. ATP L rhamnulose 1 phosphotransferase (EC 2.7.1.5), encoded by Aeromonas_bestiarum_S6_bc6__testmultiplegenomes.RAST.CDS.4703.
- L-Rhamnulose 1-phosphate ⇌ Dihydroxyacetone phosphate + L-Lactaldehyde in the cytosol. L Rhamnulose 1 phosphate lactaldehyde lyase (EC 4.1.2.19), encoded by Aeromonas_bestiarum_S6_bc6__testmultiplegenomes.RAST.CDS.4698.
- D-Fructose 1-phosphate ⇌ Dihydroxyacetone phosphate + D-Glyceraldehyde in the cytosol. D Fructose 1 phosphate D glyceraldehyde 3 phosphate lyase (EC 4.1.2.13), encoded by Aeromonas_bestiarum_S6_bc6__testmultiplegenomes.RAST.CDS.2839.
- beta-L-Rhamnose ⇌ L-Rhamnulose in the cytosol. L Rhamnose ketol isomerase (EC 5.3.1.14), encoded by Aeromonas_bestiarum_S6_bc6__testmultiplegenomes.RAST.CDS.4704.
- alpha-L-Rhamnose ⇌ L-Rhamnulose in the cytosol. L Rhamnose ketol isomerase (EC 5.3.1.14), encoded by Aeromonas_bestiarum_S6_bc6__testmultiplegenomes.RAST.CDS.4704.
- L Sorbose + nprsphis ⇌ srbL1p + phis in the cytosol. Protein Npai phosphohistidine sugar Npai phosphotransferase (EC 2.7.1.69), encoded by Aeromonas_bestiarum_S6_bc6__testmultiplegenomes.RAST.CDS.385.

Genes: Aeromonas_bestiarum_S6_bc6__testmultiplegenomes.RAST.CDS.529, Aeromonas_bestiarum_S6_bc6__testmultiplegenomes.RAST.CDS.525, Aeromonas_bestiarum_S6_bc6__testmultiplegenomes.RAST.CDS.530, Aeromonas_bestiarum_S6_bc6__testmultiplegenomes.RAST.CDS.1185, Aeromonas_bestiarum_S6_bc6__testmultiplegenomes.RAST.CDS.4698, Aeromonas_bestiarum_S6_bc6__testmultiplegenomes.RAST.CDS.4704, Aeromonas_bestiarum_S6_bc6__testmultiplegenomes.RAST.CDS.2839, Aeromonas_bestiarum_S6_bc6__testmultiplegenomes.RAST.CDS.4703, Aeromonas_bestiarum_S6_bc6__testmultiplegenomes.RAST.CDS.526, Aeromonas_bestiarum_S6_bc6__testmultiplegenomes.RAST.CDS.385

Subsystem: Fructose and mannose metabolism